A KEGG organism pathway
Organism: Penicillium psychrofluorescens (Eukaryotes > Fungi > Ascomycetes > Eurotiomycetes)
Derived from the reference map by orthology, which does not show that the pathway is active here.
Only part of this genome's gene assignments is listed here.

Genes
- kin28 (300787539): cyclin-dependent kinase 7 [K02202; EC 2.7.11.22, 2.7.11.23]
- PFLUO_LOCUS4493 (300790334): transcription initiation factor TFIID TATA-box-binding protein [K03120]
- PFLUO_LOCUS7647 (300793837): transcription initiation factor TFIIA small subunit [K03123]
- PFLUO_LOCUS6807 (300792904): transcription initiation factor TFIIB [K03124]
- PFLUO_LOCUS751 (300793685): transcription initiation factor TFIID subunit 12 [K03126]
- PFLUO_LOCUS7767 (300793970): transcription initiation factor TFIID subunit 13 [K03127]
- PFLUO_LOCUS2072 (300787645): transcription initiation factor TFIID subunit 2 [K03128]
- PFLUO_LOCUS7123 (300793256): transcription initiation factor TFIID subunit 5 [K03130]
- PFLUO_LOCUS5581 (300791542): transcription initiation factor TFIID subunit 11 [K03135]
- PFLUO_LOCUS9427 (300795815): transcription initiation factor TFIIE subunit alpha [K03136]
- PFLUO_LOCUS8654 (300794956): transcription initiation factor TFIIE subunit beta [K03137]
- PFLUO_LOCUS857 (300794862): transcription initiation factor TFIIF subunit alpha [K03138]
- PFLUO_LOCUS1488 (300786995): transcription initiation factor TFIIF subunit beta [K03139; EC 5.6.2.-]
- PFLUO_LOCUS8911 (300795242): transcription initiation factor TFIIH subunit 1 [K03141]
- PFLUO_LOCUS6522 (300792588): transcription initiation factor TFIIH subunit 2 [K03142]
- PFLUO_LOCUS3638 (300789384): transcription initiation factor TFIIH subunit 4 [K03144]
- PFLUO_LOCUS5541 (300791498): DNA excision repair protein ERCC-3 [K10843; EC 5.6.2.4]
- PFLUO_LOCUS5898 (300791893): DNA excision repair protein ERCC-2 [K10844; EC 5.6.2.3]
- tfb5 (300787747): TFIIH basal transcription factor complex TTD-A subunit [K10845]
- PFLUO_LOCUS1406 (300786905): transcription initiation factor TFIID subunit 3 [K14650]
- PFLUO_LOCUS4673 (300790534): transcription initiation factor TFIID subunit 1, fungi type [K23358; EC 2.3.1.48]

Name of this pathway: Basal transcription factors - Penicillium psychrofluorescens
KEGG pathway ppsf03022
Class: Genetic Information Processing > Transcription
